Organism: Pluralibacter gergoviae. Proteins placed by automatic annotation (unreviewed entries).

Sub-pathway: D-ribose 5-phosphate from D-ribulose 5-phosphate (non-oxidative stage)
Step 1 of 1: ribose-5-phosphate isomerase (EC 5.3.1.6). Genes: rpiA (ABW06_17170, A0A089PI86)
  aldehydo-D-ribose 5-phosphate = D-ribulose 5-phosphate [RHEA:14657]

Sub-pathway: D-glyceraldehyde 3-phosphate and beta-D-fructose 6-phosphate from D-ribose 5-phosphate and D-xylulose 5-phosphate (non-oxidative stage)
Step 2 of 3: transaldolase (EC 2.2.1.2). Genes: tal (ABW06_15310, A0A0F0W078), tal (ABW06_23000, A0A0J5LRM7)
  D-sedoheptulose 7-phosphate + D-glyceraldehyde 3-phosphate = D-erythrose 4-phosphate + beta-D-fructose 6-phosphate [RHEA:17053]

Sub-pathway: D-ribulose 5-phosphate from D-glucose 6-phosphate (oxidative stage)
Step 1 of 3: glucose-6-phosphate dehydrogenase (NADP(+)) (EC 1.1.1.49); glucose-6-phosphate dehydrogenase [NAD(P)(+)] (EC 1.1.1.363). Genes: zwf (ABW06_01225, A0A089PMB1)
  D-glucose 6-phosphate + NADP(+) = 6-phospho-D-glucono-1,5-lactone + NADPH + H(+) [RHEA:15841]
Step 2 of 3: 6-phosphogluconolactonase (EC 3.1.1.31). Genes: pgl (ABW06_13975, A0A0J5L2Q7)
  6-phospho-D-glucono-1,5-lactone + H2O = 6-phospho-D-gluconate + H(+) [RHEA:12556]
Step 3 of 3: phosphogluconate dehydrogenase (NADP(+)-dependent, decarboxylating) (EC 1.1.1.44). Genes: ABW06_02720 (A0A0F0VXK1)
  6-phospho-D-gluconate + NADP(+) = D-ribulose 5-phosphate + CO2 + NADPH [RHEA:10116]

Pathway: pentose phosphate pathway (carbohydrate degradation) in Pluralibacter gergoviae.
